Organism: Acinetobacter shaoyimingii. Proteins placed by automatic annotation (unreviewed entries).

Sub-pathway: glutaryl-CoA from L-lysine
Step 6 of 6: dihydrolipoyllysine-residue succinyltransferase (EC 2.3.1.61). Genes: odhB (G8E00_05060, A0A6G8RU17)
  N(6)-[(R)-dihydrolipoyl]-L-lysyl-[protein] + succinyl-CoA = N(6)-[(R)-S(8)-succinyldihydrolipoyl]-L-lysyl-[protein] + CoA [RHEA:15213]

Pathway: L-lysine degradation via saccharopine pathway (amino-acid degradation) in Acinetobacter shaoyimingii.
